CMP-3-deoxy-D-manno-octulosonate biosynthesis in Rhodoferax koreensis

Class: Nucleotide-sugar biosynthesis. Proteins placed by automatic annotation (unreviewed entries).

Sub-pathway: CMP-3-deoxy-D-manno-octulosonate from 3-deoxy-D-manno-octulosonate and CTP
Step 1 of 1: 3-deoxy-manno-octulosonate cytidylyltransferase (EC 2.7.7.38). Genes: kdsB (RD110_16030, A0A1P8JXN9)
  3-deoxy-alpha-D-manno-oct-2-ulosonate + CTP = CMP-3-deoxy-beta-D-manno-octulosonate + diphosphate [RHEA:23448]
